Vancomycin resistance - Nocardiopsis moroccensis ZS3416R2A
KEGG pathway nmor01502
Organism: Nocardiopsis moroccensis ZS3416R2A (Prokaryotes > Bacteria > Actinomycetota > Streptosporangiales)
Derived from the reference map by orthology, which does not show that the pathway is active here.
Only part of this genome's gene assignments is listed here.
Class: Human Diseases > Drug resistance: antimicrobial

Genes:
  mraY (ACUKCB_02585): phospho-N-acetylmuramoyl-pentapeptide-transferase [K01000; EC 2.7.8.13]
